Gut microbiome atlas model msp_0773: Glyoxylate and dicarboxylate metabolism
Organism: unclassified Clostridiales Family XIII. Incertae Sedis (metagenomic species pangenome msp_0773)
5 reactions.
The model file names no subsystems; reactions are grouped by the subsystem or pathway that their identifiers have in BiGG, VMH, KEGG or MetaCyc, so a group may be only a fragment of its pathway.

- 4-Hydroxy-2-oxoglutarate → Pyruvate + Glyoxalate in the cytosol. 4-Hydroxy-2-oxoglutarate glyoxylate-lyase (EC 4.1.3.16, 4.1.1.3, 4.1.2.14), no gene assigned.
- NADH + Glyoxalate + H+ → NAD + Glycolate in the cytosol. Glycolate:NAD+ oxidoreductase (EC 1.1.1.26, 1.1.1.29), no gene assigned.
- O2 + Glycolate → H2O2 + Glyoxalate in the cytosol. (S)-2-Hydroxy-acid:oxygen 2-oxidoreductase (EC 1.1.3.15), no gene assigned.
- NAD + Formate → NADH + CO2 in the cytosol. Formate:NAD+ oxidoreductase (EC 1.2.1.2), no gene assigned.
- H2O + NAD + Glycolaldehyde → NADH + 2 H+ + Glycolate in the cytosol. glycolaldehyde:NAD+ oxidoreductase (EC 1.2.1.21), no gene assigned.